Histidine metabolism in unclassified Phascolarctobacterium (metagenomic species pangenome msp_0413)
Subsystem of Gut microbiome atlas model msp_0413, a genome-scale metabolic model of unclassified Phascolarctobacterium (metagenomic species pangenome msp_0413). It holds 10 reactions.
The model file names no subsystems; reactions are grouped by the subsystem or pathway that their identifiers have in BiGG, VMH, KEGG or MetaCyc, so a group may be only a fragment of its pathway.

1. 1-(5-Phospho-D-ribosyl)-ATP:pyrophosphate phosphoribosyl-transferase (rxn00789), EC 2.4.2.17
   ATP + PRPP -> PPi + Phosphoribosyl-ATP  (cytosol)

2. Phosphoribosyl-ATP pyrophosphohydrolase (rxn02834), EC 3.6.1.31
   H2O + Phosphoribosyl-ATP -> PPi + Phosphoribosyl-AMP  (cytosol)

3. 1-(5-phospho-D-ribosyl)-AMP 1,6-hydrolase (rxn02835), EC 3.5.4.19
   H2O + Phosphoribosyl-AMP <-> phosphoribosylformiminoaicar-phosphate  (cytosol)

4. N-(5'-Phospho-D-ribosylformimino)-5-amino-1- (rxn03175), EC 5.3.1.16
   phosphoribosylformiminoaicar-phosphate <-> phosphoribulosylformimino-AICAR-phosphate  (cytosol)

5. Imidazole-glycerol-3-phosphate synthase (rxn03135), EC 2.4.2.-, 4.1.3.-, 4.3.2.10
   L-Glutamine + phosphoribulosylformimino-AICAR-phosphate -> L-Glutamate + H+ + D-erythro-imidazol-glycerol-phosphate + AICAR  (cytosol)

6. 5-Formiminotetrahydrofolate:L-glutamate N-formiminotransferase (rxn01641), EC 2.1.2.5
   L-Glutamate + 5-Formiminotetrahydrofolate <-> Tetrahydrofolate + N-Formimino-L-glutamate  (cytosol)

7. 5-Amino-2-oxopentanoate:2-oxoglutarate aminotransferase (rxn02320), EC 2.6.1.9
   2-Oxoglutarate + L-histidinol-phosphate <-> L-Glutamate + imidazole acetol-phosphate  (cytosol)

8. D-erythro-1-(Imidazol-4-yl)glycerol 3-phosphate hydro-lyase (rxn02473), EC 4.2.1.19
   D-erythro-imidazol-glycerol-phosphate -> H2O + imidazole acetol-phosphate  (cytosol)

9. L-Histidinol-phosphate phosphohydrolase (rxn02160), EC 3.1.3.15
   H2O + L-histidinol-phosphate -> Phosphate + H+ + L-Histidinol  (cytosol)

10. Imidazole acetaldehyde:NAD+ oxidoreductase (rxn02853), EC 1.2.1.3
   H2O + NAD + Imidazole acetaldehyde -> NADH + 2 H+ + 4-Imidazoleacetate  (cytosol)